Organism: Digitaria exilis
Source: MapMan bin assignment (PLAZA 5.0)

Genes assigned to this bin (9):
Dexi2A01G0004980, Dexi2B01G0004430, Dexi5B01G0022460, Dexi9A01G0005260, Dexi9A01G0013790, Dexi9B01G0005050, Dexi9B01G0014840, DexiUA01G0013610, DexiUA01G0015830

MapMan bin: Lipid metabolism > fatty acid biosynthesis > acetyl-CoA generation > plastidial pyruvate kinase
Identifier: 5.1.2.1
Parent bin: Lipid metabolism > fatty acid biosynthesis > acetyl-CoA generation
